A KEGG organism pathway
Organism: Grimontia hollisae (Prokaryotes > Bacteria > other Gammaproteobacteria > Grimontia)
The steps and any description are KEGG's general ones. This genome's genes are matched to them by orthology.

## Reactions
  Gangliotriaosylceramide-II3 sulfate => Lactosylceramide sulfate. Gangliotriaosylceramide-II3 sulfate + H2O <=> Lactosylceramide sulfate + N-Acetyl-D-galactosamine (R12963, EC 3.2.1.52). Catalysed by hexosaminidase: AL542_12145.
  Globoside => alpha-D-Galactosyl-(1->4)-beta-D-galactosyl-(1->4)-beta-D-glucosyl-(1<->1)-ceramide. alpha-D-Galactosyl-(1->4)-beta-D-galactosyl-(1->4)-beta-D-glucosyl-(1<->1)-ceramide + N-Acetyl-D-galactosamine <=> Globoside + H2O (R04184, EC 3.2.1.52). Catalysed by hexosaminidase: AL542_12145.
  N-Acetyl-D-galactosaminyl-(N-acetylneuraminyl)-D-galactosyl-D-glucosylceramide => GM3. N-Acetyl-D-galactosaminyl-(N-acetylneuraminyl)-D-galactosyl-D-glucosylceramide + H2O <=> GM3 + N-Acetyl-D-galactosamine (R04586, EC 3.2.1.52). Catalysed by hexosaminidase: AL542_12145.
  GA2 => Lactosylceramide. GA2 + H2O <=> Lactosylceramide + N-Acetyl-D-galactosamine (R03492, EC 3.2.1.52). Catalysed by hexosaminidase: AL542_12145.

## Compounds on the reference map, across all species
L-Serine; Palmitoyl-CoA; N-Acylsphingosine; Sphingosine; Ethanolamine phosphate; Sphingomyelin; Sphinganine; Sphinganine 1-phosphate; Glucosylceramide; Lactosylceramide; Psychosine; Galactosylceramide; 3-Dehydrosphinganine; Ceramide 1-phosphate; D-Glucosylsphingosine; Globoside; Lactosylceramide sulfate; Sphingosyl-phosphocholine; GM3; alpha-D-Galactosyl-(1->4)-beta-D-galactosyl-(1->4)-beta-D-glucosyl-(1<->1)-ceramide; N-Acetyl-D-galactosaminyl-(N-acetylneuraminyl)-D-galactosyl-D-glucosylceramide; D-Galactosyl-N-acetyl-D-galactosaminyl-(N-acetylneuraminyl)-D-galactosyl-D-glucosylceramide; Ceramide 2-aminoethylphosphonate; Ceramide phosphoethanolamine; Sphingosine 1-phosphate; Sulfatide; Digalactosylceramide; Digalactosylceramide sulfate; GM4; GA2; GA1; Dihydroceramide; Phytosphingosine; Phytoceramide; Gangliotriaosylceramide-II3 sulfate; Oxidized ceramide

This pathway is Sphingolipid metabolism - Grimontia hollisae.
KEGG pathway gho00600
Class: Metabolism > Lipid metabolism

## Related pathways
  Glycine, serine and threonine metabolism
